Organism: Fragaria vesca
Source: MapMan bin assignment (PLAZA 5.0)

Genes assigned to this bin (2):
- FvH4_1g22161
- FvH4_7g08470

MapMan bin: Coenzyme metabolism > FMN/FAD biosynthesis > pyrimidine deaminase (PyrD)
Identifier: 7.10.4
Parent bin: Coenzyme metabolism > FMN/FAD biosynthesis
